Organism: Solanum tuberosum
Source: MapMan bin assignment (PLAZA 5.0)

Component ORC1 (1):
PGSC0003DMG401012812

Component ORC2 (1):
- LOC102591115 (origin of replication complex subunit 2)

Component ORC3 (2):
PGSC0003DMG401015362, PGSC0003DMG402015362

Component ORC4 (1):
- LOC102597612 (origin of replication complex subunit 4)

Component ORC5 (1):
LOC102599857

Component ORC6 (1):
LOC102584483

MapMan bin: Cell cycle organisation > DNA replication > preinitiation > origin recognition complex
Identifier: 13.2.1.1
Parent bin: Cell cycle organisation > DNA replication > preinitiation
Child terms with annotated genes: Cell cycle organisation > DNA replication > preinitiation > origin recognition complex > component ORC1 (1); Cell cycle organisation > DNA replication > preinitiation > origin recognition complex > component ORC2 (1); Cell cycle organisation > DNA replication > preinitiation > origin recognition complex > component ORC3 (2); Cell cycle organisation > DNA replication > preinitiation > origin recognition complex > component ORC4 (1); Cell cycle organisation > DNA replication > preinitiation > origin recognition complex > component ORC5 (1); Cell cycle organisation > DNA replication > preinitiation > origin recognition complex > component ORC6 (1)
